Sterol biosynthesis in Gossypium tomentosum

Class: Steroid biosynthesis. Proteins placed by automatic annotation (unreviewed entries).

Member: 24-methylenesterol C-methyltransferase (EC 2.1.1.143). Genes: ES332_D05G201200v1 (A0A5D2KX60), ES332_D05G281900v1 (A0A5D2L175), ES332_A05G279200v1 (A0A5D2QKK5)
  24-methylidenelophenol + S-adenosyl-L-methionine = (Z)-24-ethylidenelophenol + S-adenosyl-L-homocysteine + H(+) [RHEA:21044]
Other members. Genes: ES332_D08G069700v1 (A0A5D2JQR1), ES332_A08G066300v1 (A0A5D2PC77), ES332_A05G198100v1 (A0A5D2QGP9)
